Flagellar assembly - Marinobacter salinus
KEGG pathway msq02040
Organism: Marinobacter salinus (Prokaryotes > Bacteria > other Gammaproteobacteria > Marinobacter)
Genes are placed on KEGG's reference pathway by orthology. The organism may not use every step.
Class: Cellular Processes > Cell motility

Genes
BKP64_02815: flagellar hook-basal body complex protein FliE [K02408]
BKP64_02820: flagellar M-ring protein FliF [K02409]
BKP64_02825: flagellar motor switch protein FliG [K02410]
BKP64_02830: flagellar assembly protein FliH [K02411]
fliI (BKP64_02835): flagellum-specific ATP synthase FliI [K02412; EC 7.4.2.8]
BKP64_02840: flagellar export protein FliJ [K02413]
BKP64_02860: flagellar hook-length control protein [K02414]
BKP64_02865: flagellar basal body protein FliL [K02415]
BKP64_13250: flagellar basal body protein FliL [K02415]
BKP64_02870: flagellar motor switch protein FliM [K02416]
BKP64_02875: flagellar motor switch protein FliN [K02417]
BKP64_02880: flagellar biosynthetic protein FliO [K02418]
BKP64_02885: flagellar biosynthetic protein FliP [K02419]
BKP64_02890: flagellar export apparatus protein FliQ [K02420]
BKP64_02895: flagellar biosynthetic protein FliR [K02421]
BKP64_02920: flagellar biosynthesis protein FlhA [K02400]
BKP64_02900: flagellar biosynthesis protein FlhB [K02401]
BKP64_06610: flagella basal body P-ring formation protein FlgA [K02386]
flgB (BKP64_06995): flagellar basal body rod protein FlgB [K02387]
BKP64_06990: flagellar basal body rod protein FlgC [K02388]
BKP64_06985: flagellar biosynthesis protein FlgD [K02389]
BKP64_06980: flagellar biosynthesis protein FlgE [K02390]
flgF (BKP64_06975): flagellar biosynthesis protein FlgF [K02391]
flgG (BKP64_06970): flagellar basal body rod protein FlgG [K02392]
BKP64_06965: flagellar basal body L-ring protein [K02393]
BKP64_06960: flagellar biosynthesis protein FlgI [K02394]
BKP64_06955: flagellar rod assembly protein/muramidase FlgJ [K02395]
BKP64_06950: flagellar hook-associated protein FlgK [K02396]
BKP64_06945: flagellar hook-associated protein 3 [K02397]
BKP64_18780: hypothetical protein [K09860]
BKP64_08375: hypothetical protein [K21218]
BKP64_02550: flagellin [K02406]
BKP64_02555: flagellin [K02406]
BKP64_02565: flagellar cap protein FliD [K02407]
BKP64_02570: flagellar export chaperone FliS [K02422]
BKP64_02795: SOS cell division inhibitor [K02423]
BKP64_01895: flagellar motor stator protein MotA [K02556]
BKP64_15080: flagellar motor protein PomA [K02556]
motC (BKP64_02960): flagellar motor protein [K02556]
BKP64_13965: flagellar motor protein PomA [K02556]
BKP64_01900: hypothetical protein [K02557]
BKP64_15075: hypothetical protein [K02557]
BKP64_02965: flagellar motor protein MotD [K02557]
BKP64_13815: hypothetical protein [K02557]
BKP64_13970: flagellar motor protein MotB [K02557]
BKP64_06615: flagellar biosynthesis anti-sigma factor FlgM [K02398]
BKP64_06620: flagellar biosynthesis protein FlgN [K02399]
BKP64_12775: RNA polymerase sigma factor RpoD [K03086]
BKP64_02800: sigma-54-dependent Fis family transcriptional regulator [K10941]
BKP64_02210: RNA polymerase factor sigma-54 [K03092]
BKP64_02810: sigma-54-dependent Fis family transcriptional regulator [K10943]
BKP64_02935: RNA polymerase sigma factor FliA [K02405]
